# Histidine metabolism - Pseudarthrobacter sulfonivorans
KEGG pathway psul00340
Organism: Pseudarthrobacter sulfonivorans (Prokaryotes > Bacteria > Actinomycetota > Pseudarthrobacter)
Projected from a reference pathway through KEGG orthologs, so not all of it need apply to this organism.
Class: Metabolism > Amino acid metabolism

[Histidine biosynthesis, PRPP => histidine (module M00026, complete in this genome)]
1. 5-Phospho-alpha-D-ribose 1-diphosphate <=> 1-(5-Phospho-D-ribosyl)-ATP. 1-(5-Phospho-D-ribosyl)-ATP + Diphosphate <=> ATP + 5-Phospho-alpha-D-ribose 1-diphosphate (R01071, EC 2.4.2.17). Catalysed by ATP phosphoribosyltransferase: AU252_01970.
2. 1-(5-Phospho-D-ribosyl)-ATP => Phosphoribosyl-AMP. 1-(5-Phospho-D-ribosyl)-ATP + H2O <=> Phosphoribosyl-AMP + Diphosphate (R04035, EC 3.6.1.31). Catalysed by phosphoribosyl-ATP pyrophosphohydrolase: hisE (AU252_01975).
3. Phosphoribosyl-AMP => 5-(5-Phospho-D-ribosylaminoformimino)-1-(5-phosphoribosyl)-imidazole-4-carboxamide. Phosphoribosyl-AMP + H2O <=> 5-(5-Phospho-D-ribosylaminoformimino)-1-(5-phosphoribosyl)-imidazole-4-carboxamide (R04037, EC 3.5.4.19). Catalysed by phosphoribosyl-AMP cyclohydrolase: AU252_01955.
4. 5-(5-Phospho-D-ribosylaminoformimino)-1-(5-phosphoribosyl)-imidazole-4-carboxamide <=> N-(5'-Phospho-D-1'-ribulosylformimino)-5-amino-1-(5''-phospho-D-ribosyl)-4-imidazolecarboxamide (R04640, EC 5.3.1.16). Catalysed by phosphoribosyl isomerase A: AU252_03030.
5. N-(5'-Phospho-D-1'-ribulosylformimino)-5-amino-1-(5''-phospho-D-ribosyl)-4-imidazolecarboxamide => D-erythro-1-(Imidazol-4-yl)glycerol 3-phosphate. N-(5'-Phospho-D-1'-ribulosylformimino)-5-amino-1-(5''-phospho-D-ribosyl)-4-imidazolecarboxamide + L-Glutamine <=> D-erythro-1-(Imidazol-4-yl)glycerol 3-phosphate + 1-(5'-Phosphoribosyl)-5-amino-4-imidazolecarboxamide + L-Glutamate (R04558, EC 4.3.2.10). Catalysed by imidazole glycerol-phosphate synthase subunit HisF: AU252_01965; imidazole glycerol-phosphate synthase subunit HisH: AU252_03035.
6. D-erythro-1-(Imidazol-4-yl)glycerol 3-phosphate => 3-(Imidazol-4-yl)-2-oxopropyl phosphate. D-erythro-1-(Imidazol-4-yl)glycerol 3-phosphate <=> 3-(Imidazol-4-yl)-2-oxopropyl phosphate + H2O (R03457, EC 4.2.1.19). Catalysed by imidazoleglycerol-phosphate dehydratase: AU252_03040.
7. 3-(Imidazol-4-yl)-2-oxopropyl phosphate <=> L-Histidinol phosphate. L-Histidinol phosphate + 2-Oxoglutarate <=> 3-(Imidazol-4-yl)-2-oxopropyl phosphate + L-Glutamate (R03243, EC 2.6.1.9). Catalysed by histidinol-phosphate aminotransferase: AU252_03045, AU252_05230, AU252_10875.
8. L-Histidinol phosphate => L-Histidinol. L-Histidinol phosphate + H2O <=> L-Histidinol + Orthophosphate (R03013, EC 3.1.3.15). Catalysed by histidinol-phosphatase: AU252_18490.
9. L-Histidinol => L-Histidinal. L-Histidinol + NAD+ <=> L-Histidinal + NADH + H+ (R03012, EC 1.1.1.23). Catalysed by histidinol dehydrogenase: AU252_02440.
10. L-Histidinal => L-Histidine. L-Histidinal + H2O + NAD+ <=> L-Histidine + NADH + H+ (R01163, EC 1.1.1.23). Catalysed by histidinol dehydrogenase: AU252_02440.

[Histidine degradation, histidine => N-formiminoglutamate => glutamate (module M00045, complete in this genome)]
1. L-Histidine => Urocanate. L-Histidine <=> Urocanate + Ammonia (R01168, EC 4.3.1.3). Catalysed by histidine ammonia-lyase: AU252_08055, AU252_12375.
2. Urocanate => 4-Imidazolone-5-propanoate. 4-Imidazolone-5-propanoate <=> Urocanate + H2O (R02914, EC 4.2.1.49). Catalysed by urocanate hydratase: AU252_08060, AU252_12380.
3. 4-Imidazolone-5-propanoate => N-Formimino-L-glutamate. 4-Imidazolone-5-propanoate + H2O <=> N-Formimino-L-glutamate (R02288, EC 3.5.2.7). Catalysed by imidazolonepropionase: AU252_03680.
4. N-Formimino-L-glutamate => N-Formyl-L-glutamate. Reaction R02286. No gene is listed for this step.
5. N-Formyl-L-glutamate => L-Glutamate. Reaction R00525. No gene is listed for this step.
  Alternative to steps 4-5: N-Formimino-L-glutamate => L-Glutamate. N-Formimino-L-glutamate + H2O <=> L-Glutamate + Formamide (R02285, EC 3.5.3.8). Catalysed by formiminoglutamase: AU252_13645.

[Further reactions]
  Imidazole-4-acetaldehyde => Imidazole-4-acetate. Imidazole-4-acetaldehyde + NAD+ + H2O <=> Imidazole-4-acetate + NADH + H+ (R04065, EC 1.2.1.3). Catalysed by aldehyde dehydrogenase (NAD+): AU252_01465, AU252_01555, AU252_12555.

[Compounds on the reference map, across all species]
L-Glutamate; 2-Oxoglutarate; L-Aspartate; 5-Phospho-alpha-D-ribose 1-diphosphate; L-Histidine; Carnosine; Histamine; N-Formimino-L-glutamate; Urocanate; L-Histidinol; N-Formyl-L-aspartate; N-Formyl-L-glutamate; L-Histidinol phosphate; N(pi)-Methyl-L-histidine; beta-Alanyl-N(pi)-methyl-L-histidine; 3-(Imidazol-4-yl)-2-oxopropyl phosphate; L-Histidinal; 1-(5-Phospho-D-ribosyl)-ATP; Phosphoribosyl-AMP; Imidazole-4-acetate; Imidazol-5-yl-pyruvate; N-Formimino-L-aspartate; 4-Imidazolone-5-propanoate; 1-(5-Phosphoribosyl)imidazole-4-acetate; D-erythro-1-(Imidazol-4-yl)glycerol 3-phosphate; 1-(5'-Phosphoribosyl)-5-amino-4-imidazolecarboxamide; 5-(5-Phospho-D-ribosylaminoformimino)-1-(5-phosphoribosyl)-imidazole-4-carboxamide; N-(5'-Phospho-D-1'-ribulosylformimino)-5-amino-1-(5''-phospho-D-ribosyl)-4-imidazolecarboxamide; N-Methylhistamine; Imidazole-4-acetaldehyde; (1-Ribosylimidazole)-4-acetate; 4-Imidazolone-5-acetate; 4-(beta-Acetylaminoethyl)imidazole; Hydantoin-5-propionate; Imidazole lactate; Ergothioneine; Thiourocanic acid; 4-Oxoglutaramate; Hercynine; Methylimidazole acetaldehyde; Methylimidazoleacetic acid; N-Carbamyl-L-glutamate; Isoglutamine; Formylisoglutamine; Dihydrourocanate; S-(Hercyn-2-yl)-L-cysteine S-oxide; gamma-L-Glutamyl-S-(hercyn-2-yl)-L-cysteine S-oxide

[Modules complete in this genome]
  Histidine biosynthesis, PRPP => histidine (M00026)
  Histidine degradation, histidine => N-formiminoglutamate => glutamate (M00045)

[Related pathways]
  Pentose phosphate pathway; Purine metabolism; Alanine, aspartate and glutamate metabolism
